Organism: Chenopodium quinoa
Source: MapMan bin assignment (PLAZA 5.0)

Genes assigned to this bin (2):
- LOC110709230 (GPI ethanolamine phosphate transferase 1-like)
- AUR62032098

MapMan bin: Protein modification > lipidation > glycophosphatidylinositol (GPI) anchor addition > GPI pre-assembly > phosphoethanolamine transferase-I (PIG-N)
Identifier: 18.3.4.1.6
Parent bin: Protein modification > lipidation > glycophosphatidylinositol (GPI) anchor addition > GPI pre-assembly
